Adenosylcobalamin biosynthesis in Desulfofustis glycolicus DSM 9705

Class: Cofactor biosynthesis. Proteins placed by automatic annotation (unreviewed entries).

Sub-pathway: cob(II)yrinate a,c-diamide from sirohydrochlorin (anaerobic route)
Step 6 of 10: cobalt-precorrin-5B (C(1))-methyltransferase (EC 2.1.1.195). Genes: cbiD (SAMN02745124_01121, A0A1M5UBC5)
  Co-precorrin-5B + S-adenosyl-L-methionine = Co-precorrin-6A + S-adenosyl-L-homocysteine [RHEA:26285]
Step 10 of 10: cobyrinate a,c-diamide synthase (glutamine-hydrolyzing) (EC 6.3.5.11). Genes: cbiA (SAMN02745124_02146, A0A1M5W8B8), cbiA (SAMN02745124_02592, A0A1M5WWR4)
  cob(II)yrinate + 2 L-glutamine + 2 ATP + 2 H2O = cob(II)yrinate a,c diamide + 2 L-glutamate + 2 ADP + 2 phosphate + 2 H(+) [RHEA:26289]

Sub-pathway: adenosylcobalamin from cob(II)yrinate a,c-diamide
Step 2 of 7: corrinoid adenosyltransferase (EC 2.5.1.17). Genes: SAMN02745124_01778 (A0A1M5VLZ5), SAMN02745124_02258 (A0A1M5WEC4)
  2 cob(II)yrinate a,c diamide + reduced [electron-transfer flavoprotein] + 2 ATP = 2 adenosylcob(III)yrinate a,c-diamide + 2 triphosphate + oxidized [electron-transfer flavoprotein] + 3 H(+) [RHEA:11528]
  2 cob(II)alamin + reduced [electron-transfer flavoprotein] + 2 ATP = 2 adenosylcob(III)alamin + 2 triphosphate + oxidized [electron-transfer flavoprotein] + 3 H(+) [RHEA:28671]
Step 2 of 7: corrinoid adenosyltransferase (EC 2.5.1.17). Genes: SAMN02745124_01533 (A0A1M5V6T9)
  2 cob(II)alamin + reduced [electron-transfer flavoprotein] + 2 ATP = 2 adenosylcob(III)alamin + 2 triphosphate + oxidized [electron-transfer flavoprotein] + 3 H(+) [RHEA:28671]
  2 cob(II)yrinate a,c diamide + reduced [electron-transfer flavoprotein] + 2 ATP = 2 adenosylcob(III)yrinate a,c-diamide + 2 triphosphate + oxidized [electron-transfer flavoprotein] + 3 H(+) [RHEA:11528]
Step 5 of 7: adenosylcobinamide-phosphate guanylyltransferase (EC 2.7.7.62); adenosylcobinamide kinase (EC 2.7.1.156). Genes: SAMN02745124_02587 (A0A1M5WW80)
  adenosylcob(III)inamide phosphate + GTP + H(+) = adenosylcob(III)inamide-GDP + diphosphate [RHEA:22712]
  adenosylcob(III)inamide + ATP = adenosylcob(III)inamide phosphate + ADP + H(+) [RHEA:15769]
  adenosylcob(III)inamide + GTP = adenosylcob(III)inamide phosphate + GDP + H(+) [RHEA:15765]
Step 7 of 7: adenosylcobinamide-GDP ribazoletransferase (EC 2.7.8.26). Genes: cobS (SAMN02745124_02589, A0A1M5WYK2)
  alpha-ribazole 5'-phosphate + adenosylcob(III)inamide-GDP = adenosylcob(III)alamin 5'-phosphate + GMP + H(+) [RHEA:23560]
  alpha-ribazole + adenosylcob(III)inamide-GDP = adenosylcob(III)alamin + GMP + H(+) [RHEA:16049]

Not placed at a step:
Member: threonine-phosphate decarboxylase (EC 4.1.1.81). Genes: cobQ (SAMN02745124_02590, A0A1M5WWB7)
  O-phospho-L-threonine + H(+) = (R)-1-aminopropan-2-yl phosphate + CO2 [RHEA:11492]
Other members. Genes: SAMN02745124_01119 (A0A1M5UBG3), SAMN02745124_01120 (A0A1M5UBK4), SAMN02745124_02585 (A0A1M5WWB2), SAMN02745124_02593 (A0A1M5WXC1), cobD (SAMN02745124_02591, A0A1M5WXX9), SAMN02745124_03747 (A0A1M5Y8Y9)
